A KEGG organism pathway
Organism: Cedecea lapagei (Prokaryotes > Bacteria > Enterobacteria > Cedecea)
The steps and any description are KEGG's general ones. This genome's genes are matched to them by orthology.

## Reaction sequence 1
Step 1: Phosphoenolpyruvate + CO2 => Oxaloacetate. Orthophosphate + Oxaloacetate <=> H2O + Phosphoenolpyruvate + CO2 (R00345, EC 4.1.1.31). Catalysed by phosphoenolpyruvate carboxylase: ppc (NCTC11466_04481).
Step 2: Oxaloacetate => (S)-Malate. (S)-Malate + NAD+ <=> Oxaloacetate + NADH + H+ (R00342, EC 1.1.1.37). Catalysed by malate dehydrogenase: mdh (NCTC11466_00310).

## Reaction sequence 2 (genes listed for only part of it)
Step 1: CO2 + D-Ribulose 1,5-bisphosphate => 3-Phospho-D-glycerate. Reaction R00024. No gene is listed for this step.
Step 2: 3-Phospho-D-glycerate => 3-Phospho-D-glyceroyl phosphate. ATP + 3-Phospho-D-glycerate <=> ADP + 3-Phospho-D-glyceroyl phosphate (R01512, EC 2.7.2.3). Catalysed by phosphoglycerate kinase: pgk (NCTC11466_00603).
Step 3: 3-Phospho-D-glyceroyl phosphate => D-Glyceraldehyde 3-phosphate. D-Glyceraldehyde 3-phosphate + Orthophosphate + NAD+ <=> 3-Phospho-D-glyceroyl phosphate + NADH + H+ (R01061, EC 1.2.1.12). Catalysed by glyceraldehyde 3-phosphate dehydrogenase (phosphorylating): gap1 (NCTC11466_02020), gapA (NCTC11466_02689).
Step 4: D-Glyceraldehyde 3-phosphate <=> Glycerone phosphate (R01015, EC 5.3.1.1). Catalysed by triosephosphate isomerase (TIM): tpiA (NCTC11466_04502).
Step 5: D-Glyceraldehyde 3-phosphate + Glycerone phosphate => D-Fructose 1,6-bisphosphate. D-Fructose 1,6-bisphosphate <=> Glycerone phosphate + D-Glyceraldehyde 3-phosphate (R01068, EC 4.1.2.13). Catalysed by fructose-bisphosphate aldolase, class II: fbaA (NCTC11466_00604); fructose-bisphosphate aldolase, class I: fbaB (NCTC11466_01467).
Step 6: D-Fructose 1,6-bisphosphate => D-Fructose 6-phosphate. D-Fructose 1,6-bisphosphate + H2O <=> D-Fructose 6-phosphate + Orthophosphate (R00762, EC 3.1.3.11). Catalysed by fructose-1,6-bisphosphatase II: glpX (NCTC11466_04498); fructose-1,6-bisphosphatase I: fbp (NCTC11466_04051).
Step 7: D-Fructose 6-phosphate + D-Glyceraldehyde 3-phosphate <=> D-Erythrose 4-phosphate + D-Xylulose 5-phosphate (R01067, EC 2.2.1.1). Catalysed by transketolase: tktA_1 (NCTC11466_00601), tktB (NCTC11466_01158), tktA_2 (NCTC11466_01294), dxs_1 (NCTC11466_01295).
Step 8: D-Erythrose 4-phosphate + Glycerone phosphate => Sedoheptulose 1,7-bisphosphate. Sedoheptulose 1,7-bisphosphate <=> Glycerone phosphate + D-Erythrose 4-phosphate (R01829, EC 4.1.2.13). Catalysed by fructose-bisphosphate aldolase, class II: fbaA; fructose-bisphosphate aldolase, class I: fbaB.
Step 9: From the product of step 7: D-Erythrose 4-phosphate + D-Fructose 6-phosphate => Sedoheptulose 7-phosphate + D-Glyceraldehyde 3-phosphate. Sedoheptulose 7-phosphate + D-Glyceraldehyde 3-phosphate <=> D-Erythrose 4-phosphate + D-Fructose 6-phosphate (R08575, EC 2.2.1.2). Catalysed by transaldolase: talA (NCTC11466_01159), talB (NCTC11466_03901).
Step 10: From the product of step 8: Sedoheptulose 1,7-bisphosphate => Sedoheptulose 7-phosphate. Reaction R01845. No gene is listed for this step.
Step 11: Sedoheptulose 7-phosphate + D-Glyceraldehyde 3-phosphate <=> D-Ribose 5-phosphate + D-Xylulose 5-phosphate (R01641, EC 2.2.1.1). Catalysed by transketolase: tktA_1, tktB, tktA_2, dxs_1.
Step 12: D-Ribose 5-phosphate <=> D-Ribulose 5-phosphate (R01056, EC 5.3.1.6). Catalysed by ribose 5-phosphate isomerase A: rpiA (NCTC11466_00609); ribose 5-phosphate isomerase B: rpiB_1 (NCTC11466_04031), rpiB_2 (NCTC11466_04234).
Step 13: From the product of step 11: D-Xylulose 5-phosphate => D-Ribulose 5-phosphate. D-Ribulose 5-phosphate <=> D-Xylulose 5-phosphate (R01529, EC 5.1.3.1). Catalysed by ribulose-phosphate 3-epimerase: rpe (NCTC11466_00178).
Step 14: D-Ribulose 5-phosphate => D-Ribulose 1,5-bisphosphate. ATP + D-Ribulose 5-phosphate <=> ADP + D-Ribulose 1,5-bisphosphate (R01523, EC 2.7.1.19). Catalysed by phosphoribulokinase: cfxP (NCTC11466_00203).

## Further reactions
Oxaloacetate => Phosphoenolpyruvate. ATP + Oxaloacetate <=> ADP + Phosphoenolpyruvate + CO2 (R00341, EC 4.1.1.49). Catalysed by phosphoenolpyruvate carboxykinase (ATP): pckA (NCTC11466_00161).
(S)-Malate <=> Pyruvate + CO2. (S)-Malate + NADP+ <=> Pyruvate + CO2 + NADPH + H+ (R00216, EC 1.1.1.40). Catalysed by malate dehydrogenase (oxaloacetate-decarboxylating)(NADP+): maeB (NCTC11466_01160).

The pathway described above: Carbon fixation in photosynthetic organisms - Cedecea lapagei
KEGG pathway clap00710
Class: Metabolism > Energy metabolism

## Modules complete in this genome
CAM (Crassulacean acid metabolism), dark (M00168)
